L-threonine degradation via oxydo-reductase pathway in Flavihumibacter petaseus NBRC 106054

Class: Amino-acid degradation. Proteins placed by automatic annotation (unreviewed entries).

Sub-pathway: glycine from L-threonine
Step 2 of 2: glycine C-acetyltransferase (EC 2.3.1.29). Genes: kbl (FPE01S_04_05360, A0A0E9N5Q1)
  glycine + acetyl-CoA = (2S)-2-amino-3-oxobutanoate + CoA [RHEA:20736]
